Gut microbiome atlas model msp_0252: Valine, leucine and isoleucine degradation
Organism: unclassified Ruminiclostridium (metagenomic species pangenome msp_0252)
4 reactions.
The model file names no subsystems; reactions are grouped by the subsystem or pathway that their identifiers have in BiGG, VMH, KEGG or MetaCyc, so a group may be only a fragment of its pathway.

reaction | equation | compartment | EC | gene rule | PMID
L-Leucine:2-oxoglutarate aminotransferase | 2-Oxoglutarate + L-Leucine ⇌ L-Glutamate + 4MOP | cytosol | 2.6.1.42, 2.6.1.6, 2.6.1.67 | - | -
L-Valine:2-oxoglutarate aminotransferase | 2-Oxoglutarate + L-Valine ⇌ L-Glutamate + 3-Methyl-2-oxobutanoate | cytosol | 2.6.1.42, 2.6.1.6 | - | -
L-Isoleucine:2-oxoglutarate aminotransferase | 2-Oxoglutarate + L-Isoleucine ⇌ L-Glutamate + 3MOP | cytosol | 2.6.1.42 | - | -
Propanoyl-CoA:carbon-dioxide ligase (ADP-forming) | ATP + Propionyl-CoA + H2CO3 → ADP + Phosphate + H+ + D-methylmalonyl-CoA | cytosol | 6.4.1.3 | - | -